A KEGG organism pathway
Organism: Mycolicibacillus koreensis (Prokaryotes > Bacteria > Actinomycetota > Mycolicibacillus)
Derived from the reference map by orthology, which does not show that the pathway is active here.

[Reaction sequence 1 (genes listed for only part of it)]
1) D-Glyceraldehyde 3-phosphate + Pyruvate <=> 1-Deoxy-D-xylulose 5-phosphate. Pyruvate + D-Glyceraldehyde 3-phosphate <=> 1-Deoxy-D-xylulose 5-phosphate + CO2 (R05636, EC 2.2.1.7). Catalysed by 1-deoxy-D-xylulose-5-phosphate synthase: dxs (MKOR_15000).
2) 1-Deoxy-D-xylulose 5-phosphate => 2-C-Methyl-D-erythritol 4-phosphate. 2-C-Methyl-D-erythritol 4-phosphate + NADP+ <=> 1-Deoxy-D-xylulose 5-phosphate + NADPH + H+ (R05688, EC 1.1.1.267). Catalysed by 1-deoxy-D-xylulose-5-phosphate reductoisomerase: dxr (MKOR_16650).
3) 2-C-Methyl-D-erythritol 4-phosphate => 4-(Cytidine 5'-diphospho)-2-C-methyl-D-erythritol. 2-C-Methyl-D-erythritol 4-phosphate + CTP <=> 4-(Cytidine 5'-diphospho)-2-C-methyl-D-erythritol + Diphosphate (R05633, EC 2.7.7.60). Catalysed by 2-C-methyl-D-erythritol 4-phosphate cytidylyltransferase: ispD (MKOR_35220).
4) 4-(Cytidine 5'-diphospho)-2-C-methyl-D-erythritol => 2-Phospho-4-(cytidine 5'-diphospho)-2-C-methyl-D-erythritol. 4-(Cytidine 5'-diphospho)-2-C-methyl-D-erythritol + ATP <=> 2-Phospho-4-(cytidine 5'-diphospho)-2-C-methyl-D-erythritol + ADP (R05634, EC 2.7.1.148). Catalysed by 4-diphosphocytidyl-2-C-methyl-D-erythritol kinase: ispE (MKOR_39680).
5) 2-Phospho-4-(cytidine 5'-diphospho)-2-C-methyl-D-erythritol => 2-C-Methyl-D-erythritol 2,4-cyclodiphosphate. 2-Phospho-4-(cytidine 5'-diphospho)-2-C-methyl-D-erythritol <=> 2-C-Methyl-D-erythritol 2,4-cyclodiphosphate + CMP (R05637, EC 4.6.1.12). Catalysed by 2-C-methyl-D-erythritol 2,4-cyclodiphosphate synthase: ispF (MKOR_35230).
6) 2-C-Methyl-D-erythritol 2,4-cyclodiphosphate => 1-Hydroxy-2-methyl-2-butenyl 4-diphosphate. 2-C-Methyl-D-erythritol 2,4-cyclodiphosphate + 2 Reduced ferredoxin <=> 1-Hydroxy-2-methyl-2-butenyl 4-diphosphate + H2O + 2 Oxidized ferredoxin (R08689, EC 1.17.7.1). Catalysed by (E)-4-hydroxy-3-methylbut-2-enyl-diphosphate synthase: ispG (MKOR_16630). Alternatively: 1-Hydroxy-2-methyl-2-butenyl 4-diphosphate + H2O + Oxidized flavodoxin <=> 2-C-Methyl-D-erythritol 2,4-cyclodiphosphate + Reduced flavodoxin (R10859, EC 1.17.7.3). Catalysed by (E)-4-hydroxy-3-methylbut-2-enyl-diphosphate synthase: ispG.
7) 1-Hydroxy-2-methyl-2-butenyl 4-diphosphate => Isopentenyl diphosphate. 1-Hydroxy-2-methyl-2-butenyl 4-diphosphate + 2 Reduced ferredoxin + 2 H+ <=> Isopentenyl diphosphate + 2 Oxidized ferredoxin + H2O (R05884, EC 1.17.7.4). Catalysed by 4-hydroxy-3-methylbut-2-en-1-yl diphosphate reductase: ispH (MKOR_40450).
8) Isopentenyl diphosphate <=> Dimethylallyl diphosphate. Reaction R01123. No gene is listed for this step.

[Reaction sequence 2]
1) Dimethylallyl diphosphate + Isopentenyl diphosphate => Geranyl diphosphate. Dimethylallyl diphosphate + Isopentenyl diphosphate <=> Diphosphate + Geranyl diphosphate (R01658, EC 2.5.1.1). Catalysed by geranylgeranyl diphosphate synthase, type I: MKOR_05520.
2) Geranyl diphosphate + Isopentenyl diphosphate => trans,trans-Farnesyl diphosphate. Geranyl diphosphate + Isopentenyl diphosphate <=> Diphosphate + trans,trans-Farnesyl diphosphate (R02003, EC 2.5.1.10). Catalysed by geranylgeranyl diphosphate synthase, type I: MKOR_05520.
3) trans,trans-Farnesyl diphosphate + Isopentenyl diphosphate => Geranylgeranyl diphosphate. trans,trans-Farnesyl diphosphate + Isopentenyl diphosphate <=> Diphosphate + Geranylgeranyl diphosphate (R02061, EC 2.5.1.29). Catalysed by geranylgeranyl diphosphate synthase, type I: MKOR_05520.

[Further reactions]
Acetyl-CoA <=> Acetoacetyl-CoA. 2 Acetyl-CoA <=> CoA + Acetoacetyl-CoA (R00238, EC 2.3.1.9). Catalysed by acetyl-CoA C-acetyltransferase: fadA (MKOR_00140), MKOR_02490, MKOR_05790, MKOR_07890, MKOR_08510, fadA2 (MKOR_28430), MKOR_35940, MKOR_37920, MKOR_39010, MKOR_40140.
Geranyl diphosphate + Isopentenyl diphosphate => 2-cis,6-trans-Farnesyl diphosphate. Geranyl diphosphate + Isopentenyl diphosphate <=> 2-cis,6-trans-Farnesyl diphosphate + Diphosphate (R08528, EC 2.5.1.68). Catalysed by short-chain Z-isoprenyl diphosphate synthase: uppS_2 (MKOR_40270).
2-cis,6-trans-Farnesyl diphosphate => trans,octacis-Decaprenyl diphosphate. 2-cis,6-trans-Farnesyl diphosphate + 7 Isopentenyl diphosphate <=> trans,octacis-Decaprenyl diphosphate + 7 Diphosphate (R09244, EC 2.5.1.86). Catalysed by trans,polycis-decaprenyl diphosphate synthase: uppS_1 (MKOR_04020).
1-Hydroxy-2-methyl-2-butenyl 4-diphosphate => Dimethylallyl diphosphate. Dimethylallyl diphosphate + 2 Oxidized ferredoxin + H2O <=> 1-Hydroxy-2-methyl-2-butenyl 4-diphosphate + 2 Reduced ferredoxin + 2 H+ (R08210, EC 1.17.7.4). Catalysed by 4-hydroxy-3-methylbut-2-en-1-yl diphosphate reductase: ispH.

This pathway is Terpenoid backbone biosynthesis - Mycolicibacillus koreensis.
KEGG pathway mkr00900
Class: Metabolism > Metabolism of terpenoids and polyketides
